Propanoyl-CoA degradation in Oricola thermophila

Class: Metabolic intermediate metabolism. Proteins placed by automatic annotation (unreviewed entries).

Sub-pathway: succinyl-CoA from propanoyl-CoA
Step 1 of 3: propionyl-CoA carboxylase (EC 6.4.1.3). Genes: HTY61_02995 (A0A6N1VEC4)
  propanoyl-CoA + hydrogencarbonate + ATP = (S)-methylmalonyl-CoA + ADP + phosphate + H(+) [RHEA:23720]
